Pathway: Quorum sensing - Flavobacterium crocinum
KEGG pathway fcr02024
Organism: Flavobacterium crocinum (Prokaryotes > Bacteria > Bacteroidota > Flavobacterium)
Projected from a reference pathway through KEGG orthologs, so not all of it need apply to this organism.
Class: Cellular Processes > Cellular community - prokaryotes

Quorum sensing (QS) is a regulatory system that allows bacteria to share information about cell density and adjust gene expression accordingly. All QS bacteria produce and release chemical signal molecules called autoinducers (AIs) that increase in concentration as a function of cell density. The most commonly studied AIs belong to one of the following three categories: acylated homoserine lactones, also referred to as AI-1, used by Gram-negative bacteria; peptide signals, used by Gram-positive bacteria; and AI-2, used by both Gram-negative and Gram-positive bacteria. QS can be divided into at least 4 steps: production of AIs by the bacterial cell; release of AIs, either actively or passively, into the surrounding environment; recognition of AIs by specific receptors; and leading to changes in gene regulation once they exceed a threshold concentration. The processes controlled by QS include virulence, competence, conjugation, antibiotic production, motility, sporulation, and biofilm formation.

Genes:
  HYN56_24065: anthranilate synthase component I [K01657; EC 4.1.3.27]
  HYN56_24075: aminodeoxychorismate/anthranilate synthase component II [K01658; EC 4.1.3.27]
  HYN56_01765: rhamnosyltransferase [K12990; EC 2.4.1.-]
  HYN56_12415: PhzF family phenazine biosynthesis protein [K06998; EC 5.3.3.17]
  HYN56_14045: pectate lyase [K01728; EC 4.2.2.2]
  HYN56_14920: pectate lyase [K01728; EC 4.2.2.2]
  HYN56_21855: hypothetical protein [K20276]
  HYN56_23125: long-chain fatty acid--CoA ligase [K01897; EC 6.2.1.3]
  HYN56_18695: beta-mannosidase [K01218; EC 3.2.1.78]
  HYN56_24385: beta-mannosidase [K01218; EC 3.2.1.78]
  HYN56_24410: beta-mannosidase [K01218; EC 3.2.1.78]
  ribD (HYN56_24945): bifunctional diaminohydroxyphosphoribosylaminopyrimidine deaminase/5-amino-6-(5-phosphoribosylamino)uracil reductase RibD [K11752; EC 3.5.4.26, 1.1.1.193]
  HYN56_04610: RND transporter [K18139]
  HYN56_15805: RND transporter [K18139]
  HYN56_16120: RND transporter [K18139]
  HYN56_16555: RND transporter [K18139]
  HYN56_20515: hypothetical protein [K18139]
  HYN56_21205: RND transporter [K18139]
  HYN56_23925: RND transporter [K18139]
  HYN56_02770: peptidase C39 [K20344]
  HYN56_05965: peptidase C39 [K20344]
  HYN56_05960: secretion protein HlyD [K20345]
  HYN56_13035: membrane protein insertase YidC [K03217]
  HYN56_12455: protein translocase subunit SecDF [K12257]
  secE (HYN56_10480): preprotein translocase subunit SecE [K03073]
  HYN56_09645: preprotein translocase subunit SecG [K03075]
  HYN56_01955: preprotein translocase subunit SecY [K03076]
  yajC (HYN56_12180): preprotein translocase subunit YajC [K03210]
  HYN56_24730: preprotein translocase subunit SecA [K03070; EC 7.4.2.8]
  HYN56_24545: signal recognition particle-docking protein FtsY [K03110]
  HYN56_01240: signal recognition particle protein [K03106; EC 3.6.5.4]
  HYN56_16490: hypothetical protein [K20483; EC 3.13.2.4]
  HYN56_19800: hypothetical protein [K20483; EC 3.13.2.4]
  HYN56_19825: hypothetical protein [K20483; EC 3.13.2.4]
  HYN56_16485: hypothetical protein [K20484; EC 3.13.2.4]
  HYN56_19785: hypothetical protein [K20484; EC 3.13.2.4]
  HYN56_06215: pectate lyase [K01728; EC 4.2.2.2]
  HYN56_15550: hypothetical protein [K20276]
  HYN56_22470: hypothetical protein [K20276]
  HYN56_24485: hypothetical protein [K20276]

Compounds on the reference map, across all species:
Oxygen; Orthophosphate; Sulfate; Succinate semialdehyde; 4-Aminobutanoate; L-Noradrenaline; L-Adrenaline; L-Fucose; N-Butyryl-L-homoserine lactone; N-(3-Oxooctanoyl)homoserine lactone; N-Heptanoylhomoserine lactone; N-(3-Hydroxy-7-cis-tetradecenoyl)homoserine lactone; 2-Heptyl-3-hydroxy-quinolone; AI-2; 3',5'-Cyclic diGMP; CAI-1; N-Acyl-L-homoserine lactone; cis-11-Methyl-2-dodecenoic acid; 2-Heptyl-4(1H)-quinolone; N-(4-Coumaroyl)-L-homoserine lactone; (4S)-4-Hydroxy-5-phosphooxypentane-2,3-dione; N-(3-Hydroxybutanoyl)-L-homoserine lactone; N-Hexanoyl-L-homoserine lactone; N-(3-Oxohexanoyl)-L-homoserine lactone; N-Octanoyl-L-homoserine lactone; N-3-Hydroxyoctanoyl-L-homoserine lactone; N-3-Oxo-dodecanoyl-L-homoserine lactone; cis-2-Dodecenoic acid; AIP-1; CSP; CSP; Blp; SHP2; SHP3; cCF10; iCF10; cAD1; iAD1; ComX pheromone; PhrA pentapeptide; PhrC pentapeptide; PhrE pentapeptide; PhrF pentapeptide; PhrG pentapeptide; PhrH pentapeptide; PhrK pentapeptide; NprX peptide; PapR peptide; AIP-2; AIP-3; AIP-4; AgrD peptide; AgrD1 peptide; GBAP; R-THMF

Related pathways:
  Phenazine biosynthesis; Flagellar assembly
